Isopentenyl diphosphate biosynthesis via DXP pathway in Natronoglycomyces albus

Class: Isoprenoid biosynthesis. Proteins placed by automatic annotation (unreviewed entries).

Sub-pathway: isopentenyl diphosphate from 1-deoxy-D-xylulose 5-phosphate
Step 1 of 6: 1-deoxy-D-xylulose-5-phosphate reductoisomerase (EC 1.1.1.267). Genes: dxr (JQS30_04820, A0A895XU10)
  2-C-methyl-D-erythritol 4-phosphate + NADP(+) = 1-deoxy-D-xylulose 5-phosphate + NADPH + H(+) [RHEA:13717]
Step 2 of 6: 2-C-methyl-D-erythritol 4-phosphate cytidylyltransferase (EC 2.7.7.60). Genes: ispD (JQS30_14680, A0A895XRV2)
  2-C-methyl-D-erythritol 4-phosphate + CTP + H(+) = 4-CDP-2-C-methyl-D-erythritol + diphosphate [RHEA:13429]
Step 3 of 6: 4-(cytidine 5'-diphospho)-2-C-methyl-D-erythritol kinase (EC 2.7.1.148). Genes: ispE (JQS30_00785, A0A895XP25)
  4-CDP-2-C-methyl-D-erythritol + ATP = 4-CDP-2-C-methyl-D-erythritol 2-phosphate + ADP + H(+) [RHEA:18437]
Step 4 of 6: 2-C-methyl-D-erythritol 2,4-cyclodiphosphate synthase (EC 4.6.1.12). Genes: ispF (JQS30_14685, A0A895XGK5)
  4-CDP-2-C-methyl-D-erythritol 2-phosphate = 2-C-methyl-D-erythritol 2,4-cyclic diphosphate + CMP [RHEA:23864]
Step 5 of 6: (E)-4-hydroxy-3-methylbut-2-enyl-diphosphate synthase (flavodoxin) (EC 1.17.7.3). Genes: ispG (JQS30_04830, A0A895XUN3)
  (2E)-4-hydroxy-3-methylbut-2-enyl diphosphate + oxidized [flavodoxin] + H2O + 2 H(+) = 2-C-methyl-D-erythritol 2,4-cyclic diphosphate + reduced [flavodoxin] [RHEA:43604]
Step 6 of 6: 4-hydroxy-3-methylbut-2-enyl diphosphate reductase (EC 1.17.7.4). Genes: ispH (JQS30_12755, A0A895XNK6)
  isopentenyl diphosphate + 2 oxidized [2Fe-2S]-[ferredoxin] + H2O = (2E)-4-hydroxy-3-methylbut-2-enyl diphosphate + 2 reduced [2Fe-2S]-[ferredoxin] + 2 H(+) [RHEA:24488]
  dimethylallyl diphosphate + 2 oxidized [2Fe-2S]-[ferredoxin] + H2O = (2E)-4-hydroxy-3-methylbut-2-enyl diphosphate + 2 reduced [2Fe-2S]-[ferredoxin] + 2 H(+) [RHEA:24825]
